Organism: Lysobacter daejeonensis GH1-9. Proteins placed by automatic annotation (unreviewed entries).

Sub-pathway: L-homocysteine from S-adenosyl-L-homocysteine
Step 1 of 1: adenosylhomocysteinase (EC 3.13.2.1). Genes: ahcY (N800_14860, A0A0A0EW86)
  S-adenosyl-L-homocysteine + H2O = L-homocysteine + adenosine [RHEA:21708]

Pathway: L-homocysteine biosynthesis (amino-acid biosynthesis) in Lysobacter daejeonensis GH1-9.
